Organism: Trichechus manatus latirostris. Proteins placed by automatic annotation (unreviewed entries).

Member. Genes: INPP4A (A0A2Y9D7L5)
  1D-myo-inositol 3,4-bisphosphate + H2O = 1D-myo-inositol 3-phosphate + phosphate [RHEA:43388]
  1D-myo-inositol 1,3,4-trisphosphate + H2O = 1D-myo-inositol 1,3-bisphosphate + phosphate [RHEA:43392]

Pathway: phosphatidylinositol signaling pathway (signal transduction) in Trichechus manatus latirostris.
